Sulfur metabolism in Ferroplasma acidarmanus Fer1
Subsystem of KBase model GCF_000152265.2, a genome-scale metabolic model of Ferroplasma acidarmanus Fer1. It holds 3 reactions and 1 gene.
The model file names no subsystems; reactions are grouped by the subsystem or pathway that their identifiers have in BiGG, VMH, KEGG or MetaCyc, so a group may be only a fragment of its pathway.

reaction | equation | compartment | EC | gene rule | PMID
rxn05256_c0: AMP,sulfite:thioredoxin-disulfide oxidoreductase(adenosine-5'-phosphosulfate-forming) | APS + trdrd → AMP + H+ + Sulfite + trdox | cytosol | 1.8.4.10 | FACI_RS05935 | -
rxn00623_c0: hydrogen-sulfide:NADP+ oxidoreductase | 3 NADPH + 3 H+ + Sulfite → 3 H2O + 3 NADP + H2S | cytosol | 1.8.1.2, 1.8.2.2 | - | -
rxn05239_c0: adenosine 3',5'-bisphosphate,sulfite:oxidized-thioredoxin oxidoreductase (3'-phosphoadenosine-5'-phosphosulfate -forming) | 3-phosphoadenylylsulfate + trdrd → Adenosine 3-5-bisphosphate + H+ + Sulfite + trdox | cytosol | 1.8.4.8 | FACI_RS05935 | -